Ascorbate and aldarate metabolism - Actinoplanes sp. SE50
KEGG pathway acts00053
Organism: Actinoplanes sp. SE50 (Prokaryotes > Bacteria > Actinomycetota > Actinoplanes)
Genes are placed on KEGG's reference pathway by orthology. The organism may not use every step.
Class: Metabolism > Carbohydrate metabolism

Reactions
* UDP-glucose => UDP-glucuronate. UDP-glucose + H2O + 2 NAD+ <=> UDP-glucuronate + 2 NADH + 2 H+ (R00286, EC 1.1.1.22). Catalysed by UDPglucose 6-dehydrogenase: ACWT_2454, ACWT_2973.
* L-Ribulose 5-phosphate <=> D-Xylulose 5-phosphate (R05850, EC 5.1.3.4). Catalysed by L-ribulose-5-phosphate 4-epimerase: ACWT_5317.
* D-Glucuronolactone <=> D-Glucarate. D-Glucuronolactone + NAD+ + 2 H2O <=> D-Glucarate + NADH + H+ (R02957, EC 1.2.1.3). Catalysed by aldehyde dehydrogenase (NAD+): ACWT_7541, ACWT_7624.
* 2,5-Dioxopentanoate <=> 2-Oxoglutarate. 2,5-Dioxopentanoate + NADP+ + H2O <=> 2-Oxoglutarate + NADPH + H+ (R00264, EC 1.2.1.3). Catalysed by aldehyde dehydrogenase (NAD+): ACWT_7541, ACWT_7624.
* D-Galacturonate => D-Galactaro-1,5-lactone. D-Galacturonate + NAD+ <=> D-Galactaro-1,5-lactone + NADH + H+ (R10841, EC 1.1.1.203). Catalysed by uronate dehydrogenase: ACWT_3479.
